Pentose and glucuronate interconversion in Actinoplanes octamycinicus

Class: Carbohydrate metabolism. Proteins placed by automatic annotation (unreviewed entries).

Member: glucuronate isomerase (EC 5.3.1.12). Genes: uxaC (BJY16_008107, A0A7W7MC15)
  D-glucuronate = D-fructuronate [RHEA:13049]
  aldehydo-D-galacturonate = keto-D-tagaturonate [RHEA:27702]
